Degradation of flavonoids - Kitasatospora setae
KEGG pathway ksk00946
Organism: Kitasatospora setae (Prokaryotes > Bacteria > Actinomycetota > Kitasatospora)
Derived from the reference map by orthology, which does not show that the pathway is active here.
Class: Metabolism > Biosynthesis of other secondary metabolites

Flavonoids are polyphenolic compounds with the C6-C3-C6 skeleton structure. Natural flavonoids, including their O-glycoside and C-glycoside forms, are synthesized as plant secondary metabolites and thus ubiquitously found in foods of plant origin. Because of the potential health benefits of dietary flavonoids, there has been much interest in characterizing the involvement of gut microbiome and identifying key metabolites and their interactions. For example, equol metabolized from soy products is known to have estrogenic activity.

Reactions:
* Daidzin => Daidzein. Daidzin + H2O <=> Daidzein + beta-D-Glucose (R13051, EC 3.2.1.21). Catalysed by beta-glucosidase: KSE_02360; beta-glucosidase: KSE_07840, KSE_27000, KSE_42550, KSE_57760.
* Genistin => Genistein. Genistin + H2O <=> Genistein + beta-D-Glucose (R13052, EC 3.2.1.21). Catalysed by beta-glucosidase: KSE_02360; beta-glucosidase: KSE_07840, KSE_27000, KSE_42550, KSE_57760.
* Isoquercitrin => Quercetin. Isoquercitrin + H2O <=> Quercetin + beta-D-Glucose (R13065, EC 3.2.1.21). Catalysed by beta-glucosidase: KSE_02360; beta-glucosidase: KSE_07840, KSE_27000, KSE_42550, KSE_57760.
* Naringenin 7-O-beta-D-glucoside => Naringenin. Naringenin 7-O-beta-D-glucoside + H2O <=> Naringenin + beta-D-Glucose (R13081, EC 3.2.1.21). Catalysed by beta-glucosidase: KSE_02360; beta-glucosidase: KSE_07840, KSE_27000, KSE_42550, KSE_57760.
